A KEGG organism pathway
Organism: Terribacillus saccharophilus (Prokaryotes > Bacteria > Bacilli > Terribacillus)
Projected from a reference pathway through KEGG orthologs, so not all of it need apply to this organism.

Reaction sequence 1 (genes listed for only part of it):
1) GTP => Formamidopyrimidine nucleoside triphosphate. GTP + H2O <=> Formamidopyrimidine nucleoside triphosphate (R00428, EC 3.5.4.16). Catalysed by GTP cyclohydrolase IB: GZ22_07480.
2) Formamidopyrimidine nucleoside triphosphate => 2,5-Diaminopyrimidine nucleoside triphosphate. Formamidopyrimidine nucleoside triphosphate + H2O <=> 2,5-Diaminopyrimidine nucleoside triphosphate + Formate (R05046, EC 3.5.4.16). Catalysed by GTP cyclohydrolase IB: GZ22_07480.
3) 2,5-Diaminopyrimidine nucleoside triphosphate <=> 2,5-Diamino-6-(5'-triphosphoryl-3',4'-trihydroxy-2'-oxopentyl)-amino-4-oxopyrimidine (R05048, EC 3.5.4.16). Catalysed by GTP cyclohydrolase IB: GZ22_07480.
4) 2,5-Diamino-6-(5'-triphosphoryl-3',4'-trihydroxy-2'-oxopentyl)-amino-4-oxopyrimidine => 7,8-Dihydroneopterin 3'-triphosphate. 7,8-Dihydroneopterin 3'-triphosphate + H2O <=> 2,5-Diamino-6-(5'-triphosphoryl-3',4'-trihydroxy-2'-oxopentyl)-amino-4-oxopyrimidine (R04639, EC 3.5.4.16). Catalysed by GTP cyclohydrolase IB: GZ22_07480.
5) 7,8-Dihydroneopterin 3'-triphosphate => Dihydroneopterin phosphate. Reaction R04638. No gene is listed for this step.
6) Dihydroneopterin phosphate => 7,8-Dihydroneopterin. Reaction R04621. No gene is listed for this step.
* Alternative to steps 5-6: 7,8-Dihydroneopterin 3'-triphosphate => 7,8-Dihydroneopterin. 7,8-Dihydroneopterin 3'-triphosphate + 3 H2O <=> 7,8-Dihydroneopterin + 3 Orthophosphate (R04620, EC 3.1.3.1). Catalysed by alkaline phosphatase: GZ22_13520.
7) 7,8-Dihydroneopterin => 6-(Hydroxymethyl)-7,8-dihydropterin. 7,8-Dihydroneopterin <=> Glycolaldehyde + 6-(Hydroxymethyl)-7,8-dihydropterin (R03504, EC 4.1.2.25). Catalysed by 7,8-dihydroneopterin aldolase/epimerase/oxygenase: GZ22_11205.
8) 6-(Hydroxymethyl)-7,8-dihydropterin => 6-Hydroxymethyl-7,8-dihydropterin diphosphate. ATP + 6-(Hydroxymethyl)-7,8-dihydropterin <=> AMP + 6-Hydroxymethyl-7,8-dihydropterin diphosphate (R03503, EC 2.7.6.3). Catalysed by 2-amino-4-hydroxy-6-hydroxymethyldihydropteridine diphosphokinase: GZ22_11200.
9) From the product of step 7: 6-(Hydroxymethyl)-7,8-dihydropterin => Dihydropteroate. 6-(Hydroxymethyl)-7,8-dihydropterin + 4-Aminobenzoate <=> Dihydropteroate + H2O (R03066, EC 2.5.1.15). Catalysed by dihydropteroate synthase: GZ22_11210.
10) From the product of step 8: 6-Hydroxymethyl-7,8-dihydropterin diphosphate => Dihydropteroate. 6-Hydroxymethyl-7,8-dihydropterin diphosphate + 4-Aminobenzoate <=> Diphosphate + Dihydropteroate (R03067, EC 2.5.1.15). Catalysed by dihydropteroate synthase: GZ22_11210.
11) Dihydropteroate => Dihydrofolate. ATP + Dihydropteroate + L-Glutamate <=> ADP + Orthophosphate + Dihydrofolate (R02237, EC 6.3.2.12, 6.3.2.17). Catalysed by dihydrofolate synthase / folylpolyglutamate synthase: GZ22_09965.
12) Dihydrofolate <=> Tetrahydrofolate. Tetrahydrofolate + NAD+ <=> Dihydrofolate + NADH + H+ (R00936, EC 1.5.1.3). Catalysed by dihydrofolate reductase: GZ22_08105. Alternatively: Tetrahydrofolate + NADP+ <=> Dihydrofolate + NADPH + H+ (R00939, EC 1.5.1.3). Catalysed by dihydrofolate reductase: GZ22_08105.

Reaction sequence 2:
1) GTP => Formamidopyrimidine nucleoside triphosphate. Reaction R00428 (GZ22_07480), as in step 1 of reaction sequence 1.
2) Formamidopyrimidine nucleoside triphosphate => 2,5-Diaminopyrimidine nucleoside triphosphate. Reaction R05046 (GZ22_07480), as in step 2 of reaction sequence 1.
3) 2,5-Diaminopyrimidine nucleoside triphosphate => 2,5-Diamino-6-(5'-triphosphoryl-3',4'-trihydroxy-2'-oxopentyl)-amino-4-oxopyrimidine. Reaction R05048 (GZ22_07480), as in step 3 of reaction sequence 1.
4) 2,5-Diamino-6-(5'-triphosphoryl-3',4'-trihydroxy-2'-oxopentyl)-amino-4-oxopyrimidine => 7,8-Dihydroneopterin 3'-triphosphate. Reaction R04639 (GZ22_07480), as in step 4 of reaction sequence 1.
5) 7,8-Dihydroneopterin 3'-triphosphate => 6-Carboxy-5,6,7,8-tetrahydropterin. 7,8-Dihydroneopterin 3'-triphosphate + H2O <=> 6-Carboxy-5,6,7,8-tetrahydropterin + Acetaldehyde + Triphosphate (R09959, EC 4.1.2.50). Catalysed by 6-pyruvoyltetrahydropterin/6-carboxytetrahydropterin synthase: GZ22_01520.
6) 6-Carboxy-5,6,7,8-tetrahydropterin => 7-Carboxy-7-carbaguanine. 6-Carboxy-5,6,7,8-tetrahydropterin <=> 7-Carboxy-7-carbaguanine + Ammonia (R10002, EC 4.3.99.3). Catalysed by 7-carboxy-7-deazaguanine synthase: GZ22_01525.
7) 7-Carboxy-7-carbaguanine => 7-Cyano-7-carbaguanine. 2 ATP + Ammonia + 7-Carboxy-7-carbaguanine <=> 2 AMP + 2 Diphosphate + 7-Cyano-7-carbaguanine (R09978, EC 6.3.4.20). Catalysed by 7-cyano-7-deazaguanine synthase: GZ22_01515.
8) 7-Cyano-7-carbaguanine => 7-Aminomethyl-7-carbaguanine. 7-Aminomethyl-7-carbaguanine + 2 NADP+ <=> 7-Cyano-7-carbaguanine + 2 NADPH + 2 H+ (R07605, EC 1.7.1.13). Catalysed by 7-cyano-7-deazaguanine reductase: GZ22_14590.

Further reactions:
* GTP => 2,5-Diamino-6-(5-phospho-D-ribosylamino)pyrimidin-4(3H)-one. GTP + 4 H2O <=> Formate + 2,5-Diamino-6-(5-phospho-D-ribosylamino)pyrimidin-4(3H)-one + 2 Orthophosphate (R00425, EC 3.5.4.25). Catalysed by GTP cyclohydrolase II: GZ22_02180.
* 7,8-Dihydroneopterin 3'-triphosphate => 6-Pyruvoyltetrahydropterin. 7,8-Dihydroneopterin 3'-triphosphate <=> 6-Pyruvoyltetrahydropterin + Triphosphate (R04286, EC 4.2.3.12). Catalysed by 6-pyruvoyltetrahydropterin/6-carboxytetrahydropterin synthase: GZ22_01520.
* 7,8-Dihydroneopterin => 7,8-Dihydroxanthopterin. 7,8-Dihydroneopterin + Oxygen <=> 7,8-Dihydroxanthopterin + Formate + Glycolaldehyde (R11037, EC 1.13.11.81). Catalysed by 7,8-dihydroneopterin aldolase/epimerase/oxygenase: GZ22_11205.
* 7,8-Dihydroneopterin <=> 7,8-Dihydromonapterin (R11073, EC 5.1.99.8). Catalysed by 7,8-dihydroneopterin aldolase/epimerase/oxygenase: GZ22_11205.
* Dihydrofolate <=> Folate. Dihydrofolate + NAD+ <=> Folate + NADH + H+ (R02235, EC 1.5.1.3). Catalysed by dihydrofolate reductase: GZ22_08105.
* Folate => Tetrahydrofolate. Tetrahydrofolate + 2 NAD+ <=> Folate + 2 NADH + 2 H+ (R00937, EC 1.5.1.3). Catalysed by dihydrofolate reductase: GZ22_08105.
* Tetrahydrofolate <=> THF-L-glutamate. ATP + Tetrahydrofolate + L-Glutamate <=> ADP + Orthophosphate + THF-L-glutamate (R00942, EC 6.3.2.17). Catalysed by dihydrofolate synthase / folylpolyglutamate synthase: GZ22_09965.
* Folate => Tetrahydrofolate. Tetrahydrofolate + 2 NADP+ <=> Folate + 2 NADPH + 2 H+ (R00940, EC 1.5.1.3). Catalysed by dihydrofolate reductase: GZ22_08105.
* Dihydrofolate <=> Folate. Dihydrofolate + NADP+ <=> Folate + NADPH + H+ (R02236, EC 1.5.1.3). Catalysed by dihydrofolate reductase: GZ22_08105.
* 7,8-Dihydrobiopterin => Tetrahydrobiopterin. Tetrahydrobiopterin + NADP+ <=> 7,8-Dihydrobiopterin + NADPH + H+ (R11765, EC 1.5.1.3). Catalysed by dihydrofolate reductase: GZ22_08105.
* Chorismate => 4-Amino-4-deoxychorismate. Chorismate + L-Glutamine <=> 4-Amino-4-deoxychorismate + L-Glutamate (R01716, EC 2.6.1.85). Catalysed by para-aminobenzoate synthetase / 4-amino-4-deoxychorismate lyase: GZ22_03410.
* 4-Amino-4-deoxychorismate => 4-Aminobenzoate. 4-Amino-4-deoxychorismate <=> 4-Aminobenzoate + Pyruvate (R05553, EC 4.1.3.38). Catalysed by para-aminobenzoate synthetase / 4-amino-4-deoxychorismate lyase: GZ22_03410.
* THF-polyglutamate <=> THF-polyglutamate. ATP + THF-polyglutamate(n) + L-Glutamate <=> ADP + Orthophosphate + THF-polyglutamate(n+1) (R04241, EC 6.3.2.17). Catalysed by dihydrofolate synthase / folylpolyglutamate synthase: GZ22_09965.

This pathway is Folate biosynthesis - Terribacillus saccharophilus.
KEGG pathway tap00790
Class: Metabolism > Metabolism of cofactors and vitamins

Modules complete in this genome:
* Tetrahydrofolate biosynthesis, GTP => THF (M00126)
* PreQ1 biosynthesis, GTP => 7-Aminomethyl-7-deazaguanine (M00988)
